AMP biosynthesis via de novo pathway in Saccharopolyspora rectivirgula

Class: Purine metabolism. Proteins placed by automatic annotation (unreviewed entries).

Sub-pathway: AMP from IMP
Step 1 of 2: adenylosuccinate synthase (EC 6.3.4.4). Genes: purA (GU90_08860, A0A073AZ97)
  IMP + L-aspartate + GTP = N(6)-(1,2-dicarboxyethyl)-AMP + GDP + phosphate + 2 H(+) [RHEA:15753]
Step 2 of 2: adenylosuccinate lyase (EC 4.3.2.2). Genes: GU90_08930 (A0A073BA74)
  N(6)-(1,2-dicarboxyethyl)-AMP = fumarate + AMP [RHEA:16853]
  (2S)-2-[5-amino-1-(5-phospho-beta-D-ribosyl)imidazole-4-carboxamido]succinate = 5-amino-1-(5-phospho-beta-D-ribosyl)imidazole-4-carboxamide + fumarate [RHEA:23920]
